Organism: Zea mays

Ligands in cell-cell communication lists:
- A0A317Y5S0: listed by PlantPhoneDB; from orthologs
- A0A317Y6F6: listed by PlantPhoneDB; from orthologs
- B4FM74: listed by PlantPhoneDB; from orthologs
- B4FPR9: listed by PlantPhoneDB; from orthologs
- B6TE04: listed by PlantPhoneDB; from orthologs
- B6TWW2: listed by PlantPhoneDB; from orthologs
- B8A2D7: listed by PlantPhoneDB; from orthologs

Receptor: C0PBR1